D-alanine biosynthesis in Phreatobacter cathodiphilus

Class: Amino-acid biosynthesis. Proteins placed by automatic annotation (unreviewed entries).

Sub-pathway: D-alanine from L-alanine
Step 1 of 1: alanine racemase (EC 5.1.1.1). Genes: alr (C6569_05250, A0A2S0N8Q2)
  L-alanine = D-alanine [RHEA:20249]
